Pathway: Galactose metabolism - Idiomarina sp. X4
KEGG pathway idi00052
Organism: Idiomarina sp. X4 (Prokaryotes > Bacteria > other Gammaproteobacteria > Idiomarina)
The steps and any description are KEGG's general ones. This genome's genes are matched to them by orthology.
Class: Metabolism > Carbohydrate metabolism

[Reactions]
D-Tagatose 6-phosphate <=> D-Tagatose 1,6-bisphosphate. D-Tagatose 6-phosphate + ATP <=> D-Tagatose 1,6-bisphosphate + ADP (R03236, EC 2.7.1.11). Catalysed by 6-phosphofructokinase 1: CWC33_02340.
D-Tagatose 6-phosphate <=> D-Tagatose 1,6-bisphosphate. CTP + D-Tagatose 6-phosphate <=> CDP + D-Tagatose 1,6-bisphosphate (R03237, EC 2.7.1.11). Catalysed by 6-phosphofructokinase 1: CWC33_02340.
D-Tagatose 6-phosphate <=> D-Tagatose 1,6-bisphosphate. UTP + D-Tagatose 6-phosphate <=> UDP + D-Tagatose 1,6-bisphosphate (R03238, EC 2.7.1.11). Catalysed by 6-phosphofructokinase 1: CWC33_02340.
D-Tagatose 6-phosphate <=> D-Tagatose 1,6-bisphosphate. ITP + D-Tagatose 6-phosphate <=> IDP + D-Tagatose 1,6-bisphosphate (R03239, EC 2.7.1.11). Catalysed by 6-phosphofructokinase 1: CWC33_02340.
D-Glucose 1-phosphate <=> UDP-glucose. UTP + D-Glucose 1-phosphate <=> Diphosphate + UDP-glucose (R00289, EC 2.7.7.9). Catalysed by UTP--glucose-1-phosphate uridylyltransferase: galU (CWC33_01745).
D-Glucose 1-phosphate <=> alpha-D-Glucose 6-phosphate (R00959, EC 5.4.2.2). Catalysed by phosphoglucomutase: CWC33_11010.
